Pathway: Sesquiterpenoid and triterpenoid biosynthesis - Torulaspora delbrueckii
KEGG pathway tdl00909
Organism: Torulaspora delbrueckii (Eukaryotes > Fungi > Ascomycetes > Saccharomycetes)
Projected from a reference pathway through KEGG orthologs, so not all of it need apply to this organism.
Class: Metabolism > Metabolism of terpenoids and polyketides

Sesquiterpenoids (C15 terpenoids) are a group of terpenoids consisting of three isoprene units. They are derive from farnesyl diphosphate (FPP) and can be cyclized to produce various skeletal structures. Sesquiterpenoid biosynthesis begins with the loss of diphosphate from FPP under the action of sesquiterpene synthesis enzymes, generating an allylic cation that is highly susceptible to intramolecular attacks. Cyclization of the farnesyl cation may take place onto either of the remaining double bonds with the result that 6-, 10-, or 11-membered rings may be formed. Many sesquiterpenoids have been isolated from plants, fungi, marine organisms, and Streptomyces species. This map shows a few examples of acyclic and cyclic sesquiterpenoids.

Reactions:
* trans,trans-Farnesyl diphosphate => Presqualene diphosphate. 2 trans,trans-Farnesyl diphosphate <=> Diphosphate + Presqualene diphosphate (R00702, EC 2.5.1.21). Catalysed by farnesyl-diphosphate farnesyltransferase: TDEL0B00260 (TDEL_0B00260).
* Presqualene diphosphate => Squalene. Presqualene diphosphate + NADPH + H+ <=> Diphosphate + Squalene + NADP+ (R02872, EC 2.5.1.21). Catalysed by farnesyl-diphosphate farnesyltransferase: TDEL0B00260.
* Squalene => (S)-2,3-Epoxysqualene. Squalene + Oxygen + [Reduced NADPH---hemoprotein reductase] <=> (S)-2,3-Epoxysqualene + [Oxidized NADPH---hemoprotein reductase] + H2O (R02874, EC 1.14.14.17). Catalysed by squalene monooxygenase: TDEL0E04440 (TDEL_0E04440).
